One subsystem of EMBL GEMs Nitratireductor basaltis UMTGB225, a genome-scale metabolic model of Nitratireductor basaltis UMTGB225: 10 reactions and 2 genes.
The model file names no subsystems; reactions are grouped by the subsystem or pathway that their identifiers have in BiGG, VMH, KEGG or MetaCyc, so a group may be only a fragment of its pathway.

- 4-Hydroxybenzoate [extracellular space] ⇌ 4-Hydroxybenzoate [periplasm]. 4-Hydroxybenzoate transport (extracellular), encoded by WP_036480983.1.
- Arsenate [extracellular space] ⇌ Arsenate [periplasm]. Arsenate transporter (extracellular to periplasm), encoded by WP_036480983.1.
- Butanol [extracellular space] ⇌ Butanol [periplasm]. Butanol transport via diffusion (extracellular to periplasm), encoded by WP_036480983.1.
- Fe-enterobactin [extracellular space] + H+ [periplasm] → H+ [cytosol] + Fe-enterobactin [periplasm]. Fe-enterobactin transport via ton system (extracellular), no gene assigned.
- Guanine [extracellular space] ⇌ Guanine [periplasm]. Guanine transport via diffusion (extracellular to periplasm), encoded by WP_036480983.1.
- 4-Hydroxyphenylacetate [extracellular space] ⇌ 4-Hydroxyphenylacetate [periplasm]. 4-hydroxyphenylacetate transport via diffusion (extracellular to periplasm), encoded by WP_036482232.1.
- KDO(2)-lipid IV(A) [periplasm] → KDO(2)-lipid IV(A) [extracellular space]. KDO(2)-lipid IV A transport via vector (periplasm to extracellular), no gene assigned.
- Oxalate [extracellular space] ⇌ Oxalate [periplasm]. Oxalate:Formate antiporter (extracellular to periplasm), encoded by WP_036480983.1.
- H+ [periplasm] + Salmochelin-S4-Fe-III [extracellular space] → H+ [cytosol] + Salmochelin-S4-Fe-III [periplasm]. Salmochelin S4 Fe III transport via ton system extracellular, no gene assigned.
- Toluene [extracellular space] ⇌ Toluene [periplasm]. Toluene  outer membrane porin transport, encoded by WP_036480983.1.

Genes: WP_036480983.1, WP_036482232.1

Subsystem: Transport, Outer Membrane